Protoporphyrin-IX biosynthesis in Hahella chejuensis KCTC 2396

Class: Porphyrin-containing compound metabolism. Proteins placed by automatic annotation (unreviewed entries).

Sub-pathway: coproporphyrinogen-III from 5-aminolevulinate
Step 1 of 4: porphobilinogen synthase (EC 4.2.1.24). Genes: HCH_01004 (Q2SN85), HCH_00650 (Q2SP73)
  2 5-aminolevulinate = porphobilinogen + 2 H2O + H(+) [RHEA:24064]
Step 3 of 4: uroporphyrinogen-III synthase (EC 4.2.1.75). Genes: HCH_00290 (Q2SQ71)
  hydroxymethylbilane = uroporphyrinogen III + H2O [RHEA:18965]

Sub-pathway: protoporphyrinogen-IX from coproporphyrinogen-III (AdoMet route)
Step 1 of 1: coproporphyrinogen dehydrogenase (EC 1.3.98.3). Genes: hemN2 (HCH_02266, Q2SJT2)
  coproporphyrinogen III + 2 S-adenosyl-L-methionine = protoporphyrinogen IX + 2 5'-deoxyadenosine + 2 L-methionine + 2 CO2 [RHEA:15425]

Sub-pathway: protoporphyrinogen-IX from coproporphyrinogen-III (O2 route)
Step 1 of 1: coproporphyrinogen oxidase (EC 1.3.3.3). Genes: hemF (HCH_00036, Q2SQW7)
  coproporphyrinogen III + O2 + 2 H(+) = protoporphyrinogen IX + 2 CO2 + 2 H2O [RHEA:18257]

Sub-pathway: protoporphyrin-IX from protoporphyrinogen-IX
Step 1 of 1. Genes: HCH_06247 (Q2S8Y0)
  protoporphyrinogen IX + 3 A = protoporphyrin IX + 3 AH2 [RHEA:62000]
